Lipoic acid metabolism in Phytophthora infestans (strain T30-4)
Subsystem of Path2Models BMID000000140564, a genome-scale metabolic model of Phytophthora infestans (strain T30-4). It holds 2 reactions and 1 gene.
The model assigns no subsystems; reactions are grouped by the KEGG pathway of their KEGG reaction, so a group may be only a fragment of its pathway. Arrows are two-way because the pipeline did not curate directions.

1. octanoyl-[acp]:sulfur sulfurtransferase, EC 2.8.1.8
   2 5'-deoxyadenosine + 2 L-methionine zwitterion + Lipoyl-[acp] <=> 2 S-adenosyl-L-methionine + 2 a sulfur acceptor + octanoyl-[acyl-carrier protein]  (intracellular)
   Genes: PITG_14852

2. protein N6-(octanoyl)lysine:sulfur sulfurtransferase, EC 2.8.1.8
   2 5'-deoxyadenosine + 2 L-methionine zwitterion + a [lipoyl-carrier protein] N6-lipoyl-L-lysine <=> 2 S-adenosyl-L-methionine + Protein N6-(octanoyl)lysine + 2 a sulfur acceptor  (intracellular)
   Genes: PITG_14852